Thielavia antarctica CBS 123565 v1 (Thian1)

Carbohydrate-active enzymes of this genome, by CAZy family (JGI protein ids).
Taxonomy ID: 1450530
Lineage: cellular organisms; Eukaryota; Opisthokonta; Fungi; Dikarya; Ascomycota; saccharomyceta; Pezizomycotina; leotiomyceta; sordariomyceta; Sordariomycetes; Sordariomycetidae; Sordariales; Chaetomiaceae; Trichocladium; Trichocladium antarcticum
PMID: 37820761
Glycoside Hydrolases (GH) in 111 proteins; GlycosylTransferases (GT) in 82 proteins; Carbohydrate Esterases (CE) in 7 proteins; Auxiliary Activitys (AA) in 19 proteins; Carbohydrate-Binding Modules (CBM) in 27 proteins

GH2 (3): 376597; 433255; 379007
GH3 (5): 279753; 431755; 368675; 441207; 423022
GH5 (4): 475341; 420348; 428261; 373112
GH13 (4): 444028; 91206; 93040; 370350
GH13+GH133 (1): 444184
GH13+GT5 (1): 386268
GH15 (1): 385271
GH15+CBM20 (2): 443189; 164583
GH16 (11): 120985; 449172; 152318; 377740; 449542; 382657; 32910; 435595; 450394; 158092; 416542
GH17 (4): 452439; 387761; 392350; 440683
GH18 (7): 236286; 89278; 464423; 371904; 161576; 373807; 443569
GH18+CBM18 (1): 426413
GH18+CBM50 (1): 241620
GH20 (1): 447859
GH24 (1): 373644
GH25 (1): 448355
GH31 (4): 438768; 385867; 247425; 486546
GH36 (1): 384211
GH37 (2): 438097; 191626
GH38 (1): 429694
GH43 (2): 433270; 127305
GH45+CBM1 (1): 381388
GH47 (8): 351314; 435534; 374539; 445043; 495051; 387411; 447961; 437753
GH49 (1): 450401
GH53 (1): 136019
GH55 (4): 95638; 479000; 449363; 436606
GH63 (1): 438006
GH64 (1): 437728
GH71 (2): 451543; 442682
GH71+CBM24+CBM24+CBM24 (1): 32237
GH72 (4): 460488; 448632; 426023; 390327
GH72+CBM43 (1): 10650
GH75 (1): 296904
GH76 (6): 379648; 241064; 252734; 457595; 101834; 423307
GH81 (1): 378991
GH92 (2): 171034; 421607
GH93 (1): 93627
GH114 (1): 454861
GH125 (2): 439496; 449752
GH128 (2): 376509; 249823
GH132 (2): 444274; 380572
GHnc (3): 443364; 477195; 439858
GT1 (6): 433359; 481410; 433468; 381788; 418076; 479381
GT2 (11): 442296; 392154; 192657; 390193; 391030; 391005; 431317; 244397; 388279; 461560; 437284
GT3 (1): 371767
GT4 (5): 378494; 376311; 260365; 451818; 465129
GT8 (2): 370928; 446921
GT15 (4): 152514; 414857; 441768; 440609
GT17 (1): 84192
GT20 (3): 71719; 440201; 443539
GT21 (1): 446508
GT22 (4): 437552; 441721; 100419; 457410
GT24 (1): 418139
GT31 (1): 426064
GT32 (6): 378089; 373344; 396545; 7013; 449467; 389135
GT33 (1): 421587
GT34 (2): 376433; 83447
GT35 (1): 390785
GT39 (3): 442906; 410895; 445239
GT41 (1): 447642
GT48 (1): 387937
GT50 (1): 399572
GT55 (1): 387552
GT57 (2): 414757; 373393
GT58 (1): 298969
GT59 (1): 402539
GT62 (3): 442077; 26709; 181342
GT66 (1): 407902
GT69 (3): 380104; 481876; 442474
GT76 (1): 281575
GT90 (4): 461396; 491425; 452982; 439605
GTnc (8): 22463; 419314; 438376; 445585; 369974; 386141; 53734; 228591
CE4 (2): 475173; 451605
CE9 (1): 280470
CE15 (1): 377034
CEnc (2): 449405; 381476
AA1 (5): 496443; 436498; 442642; 448174; 55321
AA2 (1): 454285
AA3 (3): 433027; 59874; 449596
AA5 (1): 177560
AA6 (1): 443513
AA8 (1): 356147
AA9 (1): 452774
AA11 (5): 412698; 448652; 361322; 441549; 426307
AAnc (1): 458586
CBM18+CBM18+CBM18+CBM18+CBM18+CBM18+CBM18+CBM18+CBM18+CBM18 (1): 360529
CBM18+CBM18+GH18 (1): 228341
CBM18+CE4 (1): 438673
CBM18+GH18+CBM18+CBM18+CBM18 (1): 443986
CBM21 (1): 355256
CBM48 (2): 15407; 442725
CBM48+GH13 (1): 435275
CBM50 (3): 444872; 390564; 441260
CBM50+CBM50+CBM18+GH18 (2): 377270; 399147
CBM50+CBM50+CBM50+CBM18+GH18 (1): 483723
CBM50+CBM50+CBM50+CBM50 (1): 447483
CBM50+CBM50+CBM50+CBM50+CBM50 (1): 432867
CBM52 (1): 368552